Streptomyces murinus CR-43
==========================

Carbohydrate-active enzymes of this genome, by CAZy family (locus or protein name [GenBank protein]).
Taxonomy ID: 33900
Lineage: cellular organisms; Bacteria; Bacillati; Actinomycetota; Actinomycetes; Kitasatosporales; Streptomycetaceae; Streptomyces
Glycoside Hydrolases (GH) in 118 proteins; GlycosylTransferases (GT) in 54 proteins; Polysaccharide Lyases (PL) in 2 proteins; Carbohydrate Esterases (CE) in 10 proteins; Auxiliary Activitys (AA) in 2 proteins; Carbohydrate-Binding Modules (CBM) in 52 proteins

GH1
  GO605_31675 [UWW94892.1]
  GO605_12535 [UWW91585.1]
GH2
  GO605_10375 [UWW91222.1]
  GO605_21290 [UWW93076.1]
GH3
  GO605_31460 [UWW94854.1]
  GO605_09645 [UWW91092.1]
  GO605_03505 [UWW90016.1]
  GO605_22845 [UWW93338.1]
GH4
  GO605_12645 [UWW91605.1]
  GO605_31070 [UWW94785.1]
GH5
  GO605_18005 [UWW92516.1]
GH5+CBM3
  GO605_16705 [UWW96027.1]
GH6+CBM3
  GO605_16710 [UWW96028.1]
GH10
  GO605_24095 [UWW93559.1]
GH10+CBM3
  GO605_16725 [UWW96029.1]
GH11
  GO605_14960 [UWW91992.1]
GH11+CBM2
  GO605_02115 [UWW89772.1]
  GO605_30240 [UWW94643.1]
GH12+CBM3
  GO605_16720 [UWW92299.1]
GH13
  GO605_15745 [UWW92134.1]
  GO605_18225 [UWW92556.1]
  GO605_00580 [UWW89514.1]
  GO605_10210 (TreY) [UWW95884.1]
  GO605_06850 [UWW95826.1]
  GO605_28835 [UWW96261.1]
  GO605_20985 [UWW93022.1]
  GO605_06845 (TreS) [UWW90610.1]
  GO605_28840 [UWW94399.1]
  GO605_20990 (TreS) [UWW93023.1]
GH13+CBM41+CBM41+CBM48+GH13
  GO605_28830 (PulA) [UWW96260.1]
GH15
  GO605_26550 [UWW96228.1]
  GO605_16295 [UWW92232.1]
  GO605_26840 [UWW96230.1]
  GO605_16785 [UWW92311.1]
GH16
  GO605_19685 [UWW92804.1]
GH16+CBM13
  GO605_15450 [UWW92081.1]
GH16+CBM13+CBM13
  GO605_17855 [UWW92490.1]
GH16+CBM6
  GO605_12635 [UWW91603.1]
GH18
  GO605_30175 [UWW94632.1]
GH18+CBM13
  GO605_17845 [UWW92489.1]
GH18+CBM16
  GO605_22175 [UWW93225.1]
  GO605_19850 [UWW92834.1]
GH18+CBM5
  GO605_16520 [UWW92268.1]
GH20
  GO605_32285 [UWW94992.1]
  GO605_04015 [UWW95773.1]
  GO605_31600 [UWW94879.1]
GH23
  GO605_35390 [UWW96397.1]
GH25
  GO605_26915 [UWW94053.1]
  GO605_06030 [UWW90463.1]
  GO605_06985 [UWW90633.1]
  GO605_20500 [UWW92944.1]
GH27
  GO605_22570 (fragment) [UWW96153.1]
GH29
  GO605_06185 [UWW90490.1]
GH30+CBM13
  GO605_07375 [UWW90704.1]
GH31
  GO605_16525 [UWW96022.1]
  GO605_24475 [UWW93628.1]
GH33
  GO605_30300 [UWW94653.1]
  GO605_12155 [UWW91520.1]
GH35
  GO605_27705 [UWW94195.1]
  GO605_29900 [UWW94586.1]
GH38
  GO605_14415 [UWW91895.1]
  GO605_18015 [UWW92518.1]
GH39
  GO605_26305 [UWW93944.1]
GH46
  GO605_20580 [UWW92958.1]
GH48+CBM3
  GO605_16715 [UWW92298.1]
GH51+CBM2
  GO605_14990 [UWW91997.1]
GH54+CBM13+CBM13
  GO605_18865 [UWW92671.1]
GH63
  GO605_30120 [UWW94623.1]
GH64
  GO605_20845 [UWW93000.1]
GH65
  GO605_16210 [UWW92217.1]
  GO605_19680 [UWW92803.1]
  GO605_13820 [UWW91803.1]
GH75
  GO605_21905 [UWW93181.1]
  GO605_12125 [UWW91514.1]
GH77
  GO605_31025 (MalQ) [UWW94778.1]
GH85
  GO605_18010 [UWW92517.1]
GH87+CBM32
  GO605_18220 [UWW92555.1]
GH92
  GO605_12205 [UWW91528.1]
  GO605_09865 [UWW95879.1]
  GO605_14375 [UWW91887.1]
GH95
  GO605_06195 [UWW90492.1]
GH114
  GO605_17135 [UWW92371.1]
  GO605_15620 [UWW92109.1]
GH115
  GO605_14970 [UWW91994.1]
GH135
  GO605_20515 [UWW92946.1]
  GO605_17865 [UWW96053.1]
GH136
  GO605_16980 [UWW92348.1]
GH154
  GO605_06200 [UWW90493.1]
GH171
  GO605_26135 [UWW93912.1]
GH176
  GO605_30125 [UWW94624.1]
GH178
  GO605_29410 [UWW94499.1]
GH184
  GO605_05295 [UWW95798.1]
GHnc
  GO605_11225 [UWW95914.1]
  GO605_26715 [UWW94015.1]
  GO605_03825 [UWW90073.1]
  GO605_27605 [UWW94180.1]
  GO605_33365 [UWW95178.1]
  GO605_02710 [UWW89874.1]
GHnc+CBM50
  GO605_33115 [UWW95130.1]
  GO605_26445 [UWW93968.1]
  GO605_33110 [UWW95129.1]
  GO605_14360 [UWW91885.1]
GT1
  GO605_24070 [UWW93554.1]
  GO605_00840 [UWW89556.1]
GT2
  GO605_32480 [UWW95025.1]
  GO605_00080 [UWW95701.1]
  GO605_24660 [UWW93657.1]
  GO605_32475 [UWW95024.1]
  GO605_20145 [UWW92883.1]
  GO605_32505 [UWW96330.1]
  GO605_35925 [UWW95593.1]
  GO605_30615 [UWW94708.1]
  GO605_04095 [UWW90124.1]
  GO605_06925 [UWW95829.1]
  GO605_32470 [UWW95023.1]
  GO605_26285 [UWW93941.1]
  GO605_32795 [UWW95076.1]
  GO605_32540 [UWW95034.1]
  GO605_22300 [UWW93247.1]
  GO605_25550 [UWW93807.1]
  GO605_31180 [UWW94803.1]
GT4
  GO605_26565 [UWW93989.1]
  GO605_29420 [UWW94501.1]
  GO605_24605 [UWW93646.1]
  GO605_35000 (MshA) [UWW95449.1]
  GO605_05495 [UWW90371.1]
  GO605_25185 [UWW93748.1]
  GO605_28350 [UWW94310.1]
  GO605_19525 (fragment) [UWW96088.1]
  GO605_15775 (GlgA) [UWW92140.1]
  GO605_20540 [UWW92951.1]
GT20
  GO605_34620 [UWW96375.1]
GT28
  GO605_16380 [UWW92243.1]
  GO605_32995 [UWW95109.1]
  GO605_28095 (MurG) [UWW94265.1]
  GO605_15925 [UWW96005.1]
GT35
  GO605_06855 (GlgP) [UWW90611.1]
GT39
  GO605_33385 [UWW96347.1]
GT51
  GO605_32050 [UWW96322.1]
  GO605_01285 [UWW95724.1]
  GO605_04880 [UWW90259.1]
  GO605_36420 [UWW95679.1]
  GO605_29655 [UWW96274.1]
GT81
  GO605_34615 [UWW95387.1]
GT87
  GO605_22010 [UWW93198.1]
  GO605_29520 [UWW94519.1]
GT119
  GO605_30680 (RodA) [UWW94718.1]
  GO605_06120 [UWW90477.1]
  GO605_28100 (FtsW) [UWW94266.1]
GTnc
  GO605_01510 [UWW89670.1]
  GO605_06920 [UWW90622.1]
  GO605_32535 [UWW95033.1]
  GO605_32740 [UWW96335.1]
  GO605_12975 (fragment) [UWW95950.1]
  GO605_26290 [UWW93942.1]
  GO605_21495 [UWW93115.1]
PL8
  GO605_16160 [UWW92209.1]
PL31
  GO605_27575 [UWW94175.1]
CE1
  GO605_14315 [UWW91878.1]
CE4
  GO605_14475 [UWW91907.1]
  GO605_15920 (fragment) [UWW92168.1]
  GO605_16375 [UWW92242.1]
  GO605_19890 [UWW92841.1]
  GO605_10605 [UWW91262.1]
CE7
  GO605_21980 [UWW93194.1]
CE9
  GO605_34645 (NagA) [UWW96376.1]
CE14
  GO605_05235 (MshB) [UWW90323.1]
  GO605_04535 (McA) [UWW90198.1]
AA10
  GO605_31810 [UWW94915.1]
AA10+CBM2
  GO605_02070 [UWW89764.1]
CBM2
  GO605_01495 [UWW89668.1]
  GO605_10395 [UWW91225.1]
CBM2+GH18
  GO605_31680 [UWW96311.1]
  GO605_06535 [UWW90553.1]
CBM11+GH3
  GO605_07380 [UWW90705.1]
CBM12
  GO605_17925 [UWW92502.1]
CBM13
  GO605_14040 [UWW91839.1]
  GO605_17840 [UWW92488.1]
  GO605_17860 [UWW92491.1]
  GO605_17585 (fragment) [UWW92444.1]
  GO605_14035 [UWW91838.1]
  GO605_29260 [UWW94473.1]
CBM16+GH18
  GO605_04740 [UWW90233.1]
  GO605_08070 [UWW90823.1]
CBM32+CBM32+GH55
  GO605_16565 [UWW92275.1]
CBM32+GH64
  GO605_15115 [UWW92020.1]
CBM35
  GO605_34655 [UWW95393.1]
CBM48+GH13
  GO605_15810 (GlgX) [UWW92147.1]
  GO605_33725 [UWW95235.1]
  GO605_10180 (TreZ) [UWW91187.1]
  GO605_06835 (GlgB) [UWW90608.1]
  GO605_21000 (GlgB) [UWW93025.1]
  GO605_06935 (GlgX) [UWW90624.1]
  GO605_20970 (GlgX) [UWW93019.1]
  GO605_10215 (GlgX) [UWW91193.1]
  GO605_15755 (GlgB) [UWW92136.1]
CBM50
  GO605_23485 [UWW93450.1]